Target: Hrh3
Organism: Rattus norvegicus (translated from human by orthology)
Evidence: text mining, prediction, high-throughput screens or automatic expansion of pathway diagrams; not curated as such by hand
Identifier: Q9QYN8
Protein name: Histamine H3 receptor

Text-mined or predicted regulation:
- Myod1 induces transcription of Hrh3 [ExTRI; PMID 17043109]
- Transcription factors without a cited paper, each regulates transcription of Hrh3: A0A8I5ZMQ8, Egr1, Esr1, Mitf, Tfap2c [PAZAR, DoRothEA confidence D]; E2f4 [RegNetwork, TRED, DoRothEA confidence D]